7,8-dihydroneopterin triphosphate biosynthesis in Aphelocoma coerulescens

Class: Cofactor biosynthesis. Proteins placed by automatic annotation (unreviewed entries).

Sub-pathway: 7,8-dihydroneopterin triphosphate from GTP
Step 1 of 1: GTP cyclohydrolase I (EC 3.5.4.16). Genes: Gch1 (APHCOE_R12932, A0A7K7C7S4)
  GTP + H2O = 7,8-dihydroneopterin 3'-triphosphate + formate + H(+) [RHEA:17473]
